Arginine biosynthesis - Hirschia baltica
KEGG pathway hba00220
Organism: Hirschia baltica (Prokaryotes > Bacteria > Alphaproteobacteria > Hirschia)
The steps and any description are KEGG's general ones. This genome's genes are matched to them by orthology.
Class: Metabolism > Amino acid metabolism

[Ornithine biosynthesis, glutamate => ornithine (module M00028, complete in this genome)]
1. L-Glutamate => N-Acetyl-L-glutamate. Acetyl-CoA + L-Glutamate <=> CoA + N-Acetyl-L-glutamate (R00259, EC 2.3.1.1). Catalysed by glutamate N-acetyltransferase / amino-acid N-acetyltransferase: Hbal_0795.
2. N-Acetyl-L-glutamate => N-Acetyl-L-glutamate 5-phosphate. ATP + N-Acetyl-L-glutamate <=> ADP + N-Acetyl-L-glutamate 5-phosphate (R02649, EC 2.7.2.8). Catalysed by acetylglutamate kinase: Hbal_0875.
3. N-Acetyl-L-glutamate 5-phosphate => N-Acetyl-L-glutamate 5-semialdehyde. N-Acetyl-L-glutamate 5-semialdehyde + Orthophosphate + NADP+ <=> N-Acetyl-L-glutamate 5-phosphate + NADPH + H+ (R03443, EC 1.2.1.38). Catalysed by N-acetyl-gamma-glutamyl-phosphate reductase: Hbal_1878.
4. N-Acetyl-L-glutamate 5-semialdehyde => N-Acetylornithine. N-Acetylornithine + 2-Oxoglutarate <=> N-Acetyl-L-glutamate 5-semialdehyde + L-Glutamate (R02283, EC 2.6.1.11). Catalysed by acetylornithine/N-succinyldiaminopimelate aminotransferase: Hbal_0343, Hbal_1556.
5. N-Acetylornithine => L-Ornithine. N-Acetylornithine + H2O <=> Acetate + L-Ornithine (R00669, EC 3.5.1.16). Catalysed by acetylornithine deacetylase: Hbal_2426. Alternatively: N-Acetylornithine + L-Glutamate <=> L-Ornithine + N-Acetyl-L-glutamate (R02282, EC 2.3.1.35). Catalysed by glutamate N-acetyltransferase / amino-acid N-acetyltransferase: Hbal_0795.

[Arginine biosynthesis, ornithine => arginine (module M00844, complete in this genome)]
1. Carbamoyl phosphate + L-Ornithine => L-Citrulline. Carbamoyl phosphate + L-Ornithine <=> Orthophosphate + L-Citrulline (R01398, EC 2.1.3.3). Catalysed by ornithine carbamoyltransferase: Hbal_0344.
2. L-Citrulline + L-Aspartate => N-(L-Arginino)succinate. ATP + L-Citrulline + L-Aspartate <=> AMP + Diphosphate + N-(L-Arginino)succinate (R01954, EC 6.3.4.5). Catalysed by argininosuccinate synthase: Hbal_3016.
3. N-(L-Arginino)succinate => L-Arginine + Fumarate. N-(L-Arginino)succinate <=> Fumarate + L-Arginine (R01086, EC 4.3.2.1). Catalysed by argininosuccinate lyase: Hbal_0239.

[Ornithine-ammonia cycle (module M00978, partly present)]
1. Ammonia => L-Glutamine. ATP + L-Glutamate + Ammonia <=> ADP + Orthophosphate + L-Glutamine (R00253, EC 6.3.1.2). Catalysed by glutamine synthetase: Hbal_1806.
2. L-Glutamine => Carbamoyl phosphate. 2 ATP + L-Glutamine + HCO3- + H2O <=> 2 ADP + Orthophosphate + L-Glutamate + Carbamoyl phosphate (R00575, EC 6.3.5.5). Catalysed by carbamoyl-phosphate synthase large subunit: Hbal_1109; carbamoyl-phosphate synthase small subunit: Hbal_1117.
3. Carbamoyl phosphate => L-Citrulline. Reaction R01398 (Hbal_0344), as in step 1 of module M00844.
4. L-Citrulline => N-(L-Arginino)succinate. Reaction R01954 (Hbal_3016), as in step 2 of module M00844.
5. N-(L-Arginino)succinate => L-Arginine. Reaction R01086 (Hbal_0239), as in step 3 of module M00844.
6. L-Arginine => CO2 + Ammonia. Reaction R13308. No gene is listed for this step.

[Further reactions]
- N-Acetyl-L-citrulline => L-Citrulline. N-Acetyl-L-citrulline + H2O <=> Acetate + L-Citrulline (R09107, EC 3.5.1.16). Catalysed by acetylornithine deacetylase: Hbal_2426.
- L-Glutamate <=> Ammonia. L-Glutamate + NAD+ + H2O <=> 2-Oxoglutarate + Ammonia + NADH + H+ (R00243, EC 1.4.1.2). Catalysed by glutamate dehydrogenase: Hbal_2433.
- L-Glutamine => Ammonia. L-Glutamine + H2O <=> L-Glutamate + Ammonia (R00256, EC 3.5.1.2, 6.3.5.5). Catalysed by carbamoyl-phosphate synthase large subunit: Hbal_1109; carbamoyl-phosphate synthase small subunit: Hbal_1117; phosphoribosylformylglycinamidine synthase subunit PurQ / glutaminase: Hbal_0604.
- Urea => Ammonia + HCO3-. Urea + 2 H2O <=> HCO3- + 2 Ammonia (R13420, EC 3.5.1.5). Catalysed by urease subunit alpha: Hbal_2730; urease subunit beta: Hbal_2731; urease subunit gamma: Hbal_2733.
- 2-Oxoglutarate => L-Glutamate. L-Aspartate + 2-Oxoglutarate <=> Oxaloacetate + L-Glutamate (R00355, EC 2.6.1.1). Catalysed by aspartate aminotransferase: Hbal_1093; aspartate aminotransferase: Hbal_2660.

[Modules complete in this genome]
- Ornithine biosynthesis, glutamate => ornithine (M00028)
- Arginine biosynthesis, ornithine => arginine (M00844)
